RERE: predicted functional interactions
Reactome functional interaction network. Organism: Homo sapiens.

- RERE has a predicted functional interaction (classifier score) with ATN1 (0.91), HDAC1 (0.93), L3MBTL2 (0.91), NR2E1 (0.91), ZNF620 (0.91), ZZZ3 (0.91).